2127028.3 (emmamglass/ProbioticsAndWomensHealth): Fatty acid biosynthesis
Organism: Candidatus Ornithobacterium hominis
42 reactions and 15 genes.
The model file names no subsystems; reactions are grouped by the subsystem or pathway that their identifiers have in BiGG, VMH, KEGG or MetaCyc, so a group may be only a fragment of its pathway.
Identifiers like bgm:CAL15_20670 are KEGG genes, often of other species, which seem to stand in for this genome's matching genes.

reaction | equation | compartment | EC | gene rule | PMID
Acyl-Coenzyme A Ligase | Palmitate + ATP + CoA => AMP + Palmitoyl-CoA + PPi + H+ | cytosol | 6.2.1.3 | bgm:CAL15_20670 or orh:Ornrh_0106 or hho:HydHO_0782 | -
Fatty-Acid Synthase | (R)-3-Hydroxyoctanoyl-[acyl-carrier protein] <=> (2E)-Octenoyl-[acp] + H2O | cytosol | 2.3.1.85, 2.3.1.86, 4.2.1.58 | orh:Ornrh_0923 | -
Enoyl-[Acyl-Carrier-Protein] Reductase (Nadph) (N-C8:0) | NADPH + H+ + (2E)-Octenoyl-[acp] <=> NADP + Octanoyl-ACP | cytosol | 1.3.1.10, 1.3.1.39, 2.3.1.85 | orh:Ornrh_1250 | -
Trans Oct-2-Enoyl-[Acp] Reductase | NAD + Octanoyl-ACP <=> NADH + H+ + (2E)-Octenoyl-[acp] | cytosol | 1.3.1.9, 2.3.1.86 | orh:Ornrh_1250 or orh:Ornrh_0128 | -
3-oxo-decanoyl-[acyl-carrier protein] synthase | Octanoyl-ACP + Malonyl-acyl-carrierprotein- <=> CO2 + 3-oxodecanoyl-acp + ACP | cytosol | 2.3.1.179, 2.3.1.180, 2.3.1.41 | orh:Ornrh_1273 | -
(3R)-3-Hydroxydecanoyl-[acyl-carrier-protein]:NADP+ oxidoreductase | NADP + (R)-3-Hydroxydecanoyl-[acyl-carrier protein] <=> 3-oxodecanoyl-acp + NADPH + H+ | cytosol | 1.1.1.100, 2.3.1.85, 2.3.1.86 | rar:RIA_0263 or orh:Ornrh_2321 | -
3-oxo-hexanoyl-[acyl-carrier protein] synthase | Malonyl-acyl-carrierprotein- + Butyryl-ACP <=> CO2 + 3-Oxohexanoyl-[acp] + ACP | cytosol | 2.3.1.179, 2.3.1.180, 2.3.1.41 | orh:Ornrh_1273 | -
3-Hydroxyhexanoyl-[Acyl-Carrier Protein] Reductase | NADP + D-3-Hydroxyhexanoyl-[acp] <=> 3-Oxohexanoyl-[acp] + NADPH | cytosol | 1.1.1.100, 2.3.1.85, 2.3.1.86 | rar:RIA_0263 or orh:Ornrh_2321 | -
3-oxoacyl-[acyl-carrier-protein] synthase | Myristoyl-ACP + Malonyl-acyl-carrierprotein- <=> CO2 + 3-oxohexadecanoyl-acp + ACP | cytosol | 2.3.1.179, 2.3.1.180, 2.3.1.41 | orh:Ornrh_1273 | -
(3R)-3-Hydroxypalmitoyl-[acyl-carrier-protein]:NADP+ oxidoreductase | NADP + 2 H+ + R-3-hydroxypalmitoyl-acyl-carrierprotein- <=> 3-oxohexadecanoyl-acp + NADPH | cytosol | 1.1.1.100, 2.3.1.85, 2.3.1.86 | rar:RIA_0263 or orh:Ornrh_2321 | -
Beta-Ketoacyl-Acp Synthetase | Dodecanoyl-ACP + Malonyl-acyl-carrierprotein- <=> CO2 + 3-oxotetradecanoyl-acp + ACP | cytosol | 2.3.1.179, 2.3.1.180, 2.3.1.41 | orh:Ornrh_1273 | -
3-Oxo-Meristoyl-[Acyl-Carrier Protein] Reductase | NADP + HMA <=> 3-oxotetradecanoyl-acp + NADPH | cytosol | 1.1.1.100, 2.3.1.85, 2.3.1.86 | rar:RIA_0263 or orh:Ornrh_2321 | -
3-oxo-octanoyl-[acyl-carrier protein] synthase | H+ + Hexanoyl-ACP + Malonyl-acyl-carrierprotein- <=> CO2 + 3-oxooctanoyl-acp + ACP | cytosol | 2.3.1.179, 2.3.1.180, 2.3.1.41 | orh:Ornrh_1273 | -
(3R)-3-Hydroxyoctanoyl-[acyl-carrier-protein]:NADP+ oxidoreductase | NADP + (R)-3-Hydroxyoctanoyl-[acyl-carrier protein] <=> 3-oxooctanoyl-acp + NADPH + H+ | cytosol | 1.1.1.100, 2.3.1.85, 2.3.1.86 | rar:RIA_0263 or orh:Ornrh_2321 | -
Acetoacetyl-[Acyl-Carrier Protein] Synthase | Acetyl-ACP + Malonyl-acyl-carrierprotein- <=> CO2 + Acetoacetyl-ACP + ACP | cytosol | 2.3.1.179, 2.3.1.180, 2.3.1.41 | orh:Ornrh_1273 | -
(3R)-3-Hydroxybutanoyl-[acyl-carrier protein]:NADP+ oxidoreductase | NADP + (R)-3-Hydroxybutanoyl-[acyl-carrier protein] <=> Acetoacetyl-ACP + NADPH | cytosol | 1.1.1.100, 2.3.1.85, 2.3.1.86 | rar:RIA_0263 or orh:Ornrh_2321 | -
3-oxo-dodecanoyl-[acyl-carrier protein] synthase | Decanoyl-ACP + Malonyl-acyl-carrierprotein- <=> CO2 + 3-oxododecanoyl-acp + ACP | cytosol | 2.3.1.179, 2.3.1.180, 2.3.1.41 | orh:Ornrh_1273 | -
3-Oxo-Dodecanoyl-[Acyl-Carrier Protein] Reductase | NADP + D-3-Hydroxydodecanoyl-[acp] <=> 3-oxododecanoyl-acp + NADPH | cytosol | 1.1.1.100, 2.3.1.85, 2.3.1.86 | rar:RIA_0263 or orh:Ornrh_2321 | -
3-Oxoacyl-[Acyl-Carrier-Protein] Synthase Homolog | H+ + hexadecanoyl-acp + Malonyl-acyl-carrierprotein- <=> 3-Oxostearoyl-[acp] + CO2 + ACP | cytosol | 2.3.1.-, 2.3.1.179, 2.3.1.41 | orh:Ornrh_1273 | -
FabD | H+ + Malonyl-CoA + ACP <=> CoA + Malonyl-acyl-carrierprotein- | cytosol | 2.3.1.39, 2.3.1.85, 2.3.1.86 | orh:Ornrh_1897 | -
Fatty-Acyl-Acp Hydrolase (N-C8:0) | H2O + Octanoyl-ACP <=> octanoate + H+ + ACP | cytosol | 3.1.2.-, 3.1.2.14 | css:Cst_c09810 | -
Fatty-Acyl-Acp Hydrolase (N-C10:0) | H2O + Decanoyl-ACP <=> Decanoate + H+ + ACP | cytosol | 3.1.2.-, 3.1.2.14 | css:Cst_c09810 | -
3.1.2.21-RXN | H2O + Dodecanoyl-ACP <=> ddca + H+ + ACP | cytosol | 3.1.2.14, 3.1.2.21 | css:Cst_c09810 | -
Fatty-Acid Synthase | D-3-Hydroxyhexanoyl-[acp] <=> (2E)-Hexenoyl-[acp] + H2O | cytosol | 2.3.1.85, 2.3.1.86, 4.2.1.58 | orh:Ornrh_0923 | -
Enoyl-[Acyl-Carrier-Protein] Reductase (Nadph) (N-C6:0) | NADPH + H+ + (2E)-Hexenoyl-[acp] <=> Hexanoyl-ACP + NADP | cytosol | 1.3.1.10, 1.3.1.39, 2.3.1.85 | orh:Ornrh_1250 | -
Trans Hex-2-Enoyl-[Acp]-Reductase | NAD + Hexanoyl-ACP <=> NADH + H+ + (2E)-Hexenoyl-[acp] | cytosol | 1.3.1.9, 2.3.1.86 | orh:Ornrh_1250 or orh:Ornrh_0128 | -
Fatty-Acid Synthase | (R)-3-Hydroxydecanoyl-[acyl-carrier protein] <=> (2E)-Decenoyl-[acp] + H2O + H+ | cytosol | 2.3.1.85, 2.3.1.86, 4.2.1.58 | orh:Ornrh_0923 | -
2enoyl-acp reductase (c10:0) | Decanoyl-ACP + NAD <=> NADH + 2 H+ + (2E)-Decenoyl-[acp] | cytosol | 1.3.1.9, 2.3.1.86 | orh:Ornrh_1250 or orh:Ornrh_0128 | -
Enoyl-[Acyl-Carrier-Protein] Reductase (Nadph) (N-C10:0) | NADPH + 2 H+ + (2E)-Decenoyl-[acp] <=> NADP + Decanoyl-ACP | cytosol | 1.3.1.10, 2.3.1.85 | orh:Ornrh_1250 | -
Crotonoyl-[Acyl-Carrier-Protein] Hydratase | (R)-3-Hydroxybutanoyl-[acyl-carrier protein] <=> But-2-enoyl-[acyl-carrier protein] + H2O | cytosol | 4.2.1.58 | orh:Ornrh_0923 | -
2enoyl-acp reductase (c4:0) | Butyryl-ACP + NAD <=> NADH + 2 H+ + But-2-enoyl-[acyl-carrier protein] | cytosol | 1.3.1.9, 2.3.1.86 | orh:Ornrh_1250 or orh:Ornrh_0128 | -
Enoyl-[Acyl-Carrier-Protein] Reductase (Nadph) (N-C4:0) | NADPH + 2 H+ + But-2-enoyl-[acyl-carrier protein] <=> NADP + Butyryl-ACP | cytosol | 1.3.1.10 | orh:Ornrh_1250 | -
Fatty-Acid Synthase | D-3-Hydroxydodecanoyl-[acp] <=> (2E)-Dodecenoyl-[acp] + H2O | cytosol | 2.3.1.85, 2.3.1.86, 4.2.1.58 | orh:Ornrh_0923 | -
Trans Dodec-2-Enoyl-[Acp] Reductase | Dodecanoyl-ACP + NAD <=> NADH + 2 H+ + (2E)-Dodecenoyl-[acp] | cytosol | 1.3.1.9, 2.3.1.86 | orh:Ornrh_1250 or orh:Ornrh_0128 | -
Enoyl-[Acyl-Carrier-Protein] Reductase (Nadph) (N-C12:0) | NADPH + 2 H+ + (2E)-Dodecenoyl-[acp] <=> NADP + Dodecanoyl-ACP | cytosol | 1.3.1.10, 1.3.1.39, 2.3.1.85 | orh:Ornrh_1250 | -
Fatty-Acid Synthase | HMA <=> (2E)-Tetradecenoyl-[acp] + H2O | cytosol | 2.3.1.85, 2.3.1.86, 4.2.1.59 | orh:Ornrh_0923 | -
C-acyltransferase(decarboxylating, oxoacyl- and enoyl-reducing) | Myristoyl-ACP + NAD <=> NADH + 2 H+ + (2E)-Tetradecenoyl-[acp] | cytosol | 1.3.1.9, 2.3.1.86 | orh:Ornrh_1250 or orh:Ornrh_0128 | -
C-acyltransferase(decarboxylating, oxoacyl- and enoyl-reducing and | NADP + Myristoyl-ACP <=> NADPH + 2 H+ + (2E)-Tetradecenoyl-[acp] | cytosol | 1.3.1.10, 2.3.1.85 | orh:Ornrh_1250 | -
Fatty-Acid Synthase | R-3-hydroxypalmitoyl-acyl-carrierprotein- + 2 H+ <=> (2E)-Hexadecenoyl-[acp] + H2O | cytosol | 2.3.1.85, 2.3.1.86, 4.2.1.61 | orh:Ornrh_0923 | -
Hexadecanoyl-[Acyl-Carrier Protein:Malonyl-Coa | NADPH + H+ + (2E)-Hexadecenoyl-[acp] <=> hexadecanoyl-acp + NADP | cytosol | 1.3.1.10, 2.3.1.85 | orh:Ornrh_1250 | -
2enoyl-acp reductase (c16:0) | NAD + hexadecanoyl-acp <=> NADH + H+ + (2E)-Hexadecenoyl-[acp] | cytosol | 1.3.1.9, 2.3.1.86 | orh:Ornrh_1250 or orh:Ornrh_0128 | -
ACCOACr | ATP + Acetyl-CoA + H2CO3 => Malonyl-CoA + ADP + Phosphate + H+ | cytosol | 6.4.1.2 | orh:Ornrh_1370 or orh:Ornrh_1371 or orh:Ornrh_0043 or orh:Ornrh_1168 | -

Genes: bgm:CAL15_20670, orh:Ornrh_0106, hho:HydHO_0782, orh:Ornrh_0923, orh:Ornrh_1250, orh:Ornrh_0128, rar:RIA_0263, orh:Ornrh_2321, orh:Ornrh_1370, orh:Ornrh_1371, orh:Ornrh_0043, orh:Ornrh_1168, orh:Ornrh_1273, orh:Ornrh_1897, css:Cst_c09810